A KEGG organism pathway
Organism: Massilia oculi (Prokaryotes > Bacteria > Betaproteobacteria > Massilia)
The steps and any description are KEGG's general ones. This genome's genes are matched to them by orthology.

Reactions
* UDP-N-acetyl-alpha-D-glucosamine => UDP-N-acetyl-3-(1-carboxyvinyl)-D-glucosamine. Phosphoenolpyruvate + UDP-N-acetyl-alpha-D-glucosamine <=> UDP-N-acetyl-3-(1-carboxyvinyl)-D-glucosamine + Orthophosphate (R00660, EC 2.5.1.7). Catalysed by UDP-N-acetylglucosamine 1-carboxyvinyltransferase: murA (DIR46_14360).
* UDP-N-acetyl-3-(1-carboxyvinyl)-D-glucosamine => UDP-N-acetylmuramate. UDP-N-acetylmuramate + NAD+ <=> UDP-N-acetyl-3-(1-carboxyvinyl)-D-glucosamine + NADH + H+ (R03191, EC 1.3.1.98). Catalysed by UDP-N-acetylmuramate dehydrogenase: DIR46_05240.
* UDP-N-acetylmuramate => UDP-N-acetylmuramoyl-L-alanine. ATP + UDP-N-acetylmuramate + L-Alanine <=> ADP + Orthophosphate + UDP-N-acetylmuramoyl-L-alanine (R03193, EC 6.3.2.8). Catalysed by UDP-N-acetylmuramate--alanine ligase: DIR46_08930.
* UDP-N-acetylmuramoyl-L-alanine => UDP-N-acetylmuramoyl-L-alanyl-D-glutamate. ATP + UDP-N-acetylmuramoyl-L-alanine + D-Glutamate <=> ADP + Orthophosphate + UDP-N-acetylmuramoyl-L-alanyl-D-glutamate (R02783, EC 6.3.2.9). Catalysed by UDP-N-acetylmuramoylalanine--D-glutamate ligase: DIR46_08945.
* UDP-N-acetylmuramoyl-L-alanyl-gamma-D-glutamyl-L-lysine + D-Alanyl-D-alanine => UDPMurNAc(oyl-L-Ala-D-gamma-Glu-L-Lys-D-Ala-D-Ala). ATP + UDP-N-acetylmuramoyl-L-alanyl-gamma-D-glutamyl-L-lysine + D-Alanyl-D-alanine <=> ADP + Orthophosphate + UDPMurNAc(oyl-L-Ala-D-gamma-Glu-L-Lys-D-Ala-D-Ala) (R04573, EC 6.3.2.10). Catalysed by UDP-N-acetylmuramoyl-tripeptide--D-alanyl-D-alanine ligase: DIR46_08955.
* UDPMurNAc(oyl-L-Ala-D-gamma-Glu-L-Lys-D-Ala-D-Ala) + di-trans,poly-cis-Undecaprenyl phosphate => MurAc(oyl-L-Ala-D-gamma-Glu-L-Lys-D-Ala-D-Ala)-diphospho-undecaprenol. UDPMurNAc(oyl-L-Ala-D-gamma-Glu-L-Lys-D-Ala-D-Ala) + di-trans,poly-cis-Undecaprenyl phosphate <=> UMP + MurAc(oyl-L-Ala-D-gamma-Glu-L-Lys-D-Ala-D-Ala)-diphospho-undecaprenol (R05629, EC 2.7.8.13). Catalysed by phospho-N-acetylmuramoyl-pentapeptide-transferase: DIR46_08950.
* MurAc(oyl-L-Ala-D-gamma-Glu-L-Lys-D-Ala-D-Ala)-diphospho-undecaprenol => Undecaprenyl-diphospho-N-acetylmuramoyl-(N-acetylglucosamine)-L-alanyl-gamma-D-glutamyl-L-lysyl-D-alanyl-D-alanine. MurAc(oyl-L-Ala-D-gamma-Glu-L-Lys-D-Ala-D-Ala)-diphospho-undecaprenol + UDP-N-acetyl-alpha-D-glucosamine <=> Undecaprenyl-diphospho-N-acetylmuramoyl-(N-acetylglucosamine)-L-alanyl-gamma-D-glutamyl-L-lysyl-D-alanyl-D-alanine + UDP (R05662, EC 2.4.1.227). Catalysed by UDP-N-acetylglucosamine--N-acetylmuramyl-(pentapeptide) pyrophosphoryl-undecaprenol N-acetylglucosamine transferase: murG (DIR46_08935).
* UDP-N-acetylmuramoyl-L-alanyl-D-glutamate => UDP-N-acetylmuramoyl-L-alanyl-gamma-D-glutamyl-meso-2,6-diaminopimelate. ATP + UDP-N-acetylmuramoyl-L-alanyl-D-glutamate + meso-2,6-Diaminoheptanedioate <=> ADP + Orthophosphate + UDP-N-acetylmuramoyl-L-alanyl-gamma-D-glutamyl-meso-2,6-diaminopimelate (R02788, EC 6.3.2.13). Catalysed by UDP-N-acetylmuramoyl-L-alanyl-D-glutamate--2,6-diaminopimelate ligase: DIR46_08960.
* UDP-N-acetylmuramoyl-L-alanyl-gamma-D-glutamyl-meso-2,6-diaminopimelate + D-Alanyl-D-alanine => UDP-N-acetylmuramoyl-L-alanyl-D-glutamyl-6-carboxy-L-lysyl-D-alanyl-D-alanine. ATP + UDP-N-acetylmuramoyl-L-alanyl-gamma-D-glutamyl-meso-2,6-diaminopimelate + D-Alanyl-D-alanine <=> ADP + Orthophosphate + UDP-N-acetylmuramoyl-L-alanyl-D-glutamyl-6-carboxy-L-lysyl-D-alanyl-D-alanine (R04617, EC 6.3.2.10). Catalysed by UDP-N-acetylmuramoyl-tripeptide--D-alanyl-D-alanine ligase: DIR46_08955.
* UDP-N-acetylmuramoyl-L-alanyl-D-glutamyl-6-carboxy-L-lysyl-D-alanyl-D-alanine + di-trans,poly-cis-Undecaprenyl phosphate => Undecaprenyl-diphospho-N-acetylmuramoyl-L-alanyl-D-glutamyl-meso-2,6-diaminopimeloyl-D-alanyl-D-alanine. UDP-N-acetylmuramoyl-L-alanyl-D-glutamyl-6-carboxy-L-lysyl-D-alanyl-D-alanine + di-trans,poly-cis-Undecaprenyl phosphate <=> UMP + Undecaprenyl-diphospho-N-acetylmuramoyl-L-alanyl-D-glutamyl-meso-2,6-diaminopimeloyl-D-alanyl-D-alanine (R05630, EC 2.7.8.13). Catalysed by phospho-N-acetylmuramoyl-pentapeptide-transferase: DIR46_08950.
* Undecaprenyl-diphospho-N-acetylmuramoyl-L-alanyl-D-glutamyl-meso-2,6-diaminopimeloyl-D-alanyl-D-alanine => Undecaprenyl-diphospho-N-acetylmuramoyl-(N-acetylglucosamine)-L-alanyl-D-glutamyl-meso-2,6-diaminopimeloyl-D-alanyl-D-alanine. Undecaprenyl-diphospho-N-acetylmuramoyl-L-alanyl-D-glutamyl-meso-2,6-diaminopimeloyl-D-alanyl-D-alanine + UDP-N-acetyl-alpha-D-glucosamine <=> Undecaprenyl-diphospho-N-acetylmuramoyl-(N-acetylglucosamine)-L-alanyl-D-glutamyl-meso-2,6-diaminopimeloyl-D-alanyl-D-alanine + UDP (R05032, EC 2.4.1.227). Catalysed by UDP-N-acetylglucosamine--N-acetylmuramyl-(pentapeptide) pyrophosphoryl-undecaprenol N-acetylglucosamine transferase: murG.
* UDP-N-acetyl-3-(1-carboxyvinyl)-D-glucosamine => UDP-N-acetylmuramate. UDP-N-acetylmuramate + NADP+ <=> UDP-N-acetyl-3-(1-carboxyvinyl)-D-glucosamine + NADPH + H+ (R03192, EC 1.3.1.98). Catalysed by UDP-N-acetylmuramate dehydrogenase: DIR46_05240.
* D-Alanine <=> D-Alanyl-D-alanine. ATP + 2 D-Alanine <=> ADP + Orthophosphate + D-Alanyl-D-alanine (R01150, EC 6.3.2.4). Catalysed by D-alanine-D-alanine ligase: DIR46_08925.
* trans,trans-Farnesyl diphosphate => di-trans,poly-cis-Undecaprenyl diphosphate. trans,trans-Farnesyl diphosphate + 8 Isopentenyl diphosphate <=> di-trans,poly-cis-Undecaprenyl diphosphate + 8 Diphosphate (R06447, EC 2.5.1.31). Catalysed by undecaprenyl diphosphate synthase: uppS (DIR46_24420).
* di-trans,poly-cis-Undecaprenyl diphosphate => di-trans,poly-cis-Undecaprenyl phosphate. di-trans,poly-cis-Undecaprenyl diphosphate + H2O <=> di-trans,poly-cis-Undecaprenyl phosphate + Orthophosphate (R05627, EC 3.6.1.27). Catalysed by undecaprenyl-diphosphatase: DIR46_15855; undecaprenyl-diphosphatase: DIR46_14825.

Other genes on the map
* DIR46_17190: monofunctional biosynthetic peptidoglycan transglycosylase [K03814; EC 2.4.99.28]
* DIR46_25790: penicillin-binding protein [K05366; EC 2.4.99.28, 3.4.16.4]
* DIR46_11685: penicillin-binding protein [K05366; EC 2.4.99.28, 3.4.16.4]
* DIR46_23520: penicillin-binding protein [K05366; EC 2.4.99.28, 3.4.16.4]
* DIR46_01815: penicillin-binding protein [K05366; EC 2.4.99.28, 3.4.16.4]
* mrdA (DIR46_10010): penicillin-binding protein 2 [K05515; EC 3.4.16.4]
* DIR46_08965: cell division protein [K03587; EC 3.4.16.4]
* DIR46_15010: peptidase [K07258; EC 3.4.16.4]
* dacB (DIR46_14170): D-alanyl-D-alanine carboxypeptidase/D-alanyl-D-alanine-endopeptidase [K07259; EC 3.4.16.4, 3.4.21.-]

Name of this pathway: Peptidoglycan biosynthesis - Massilia oculi
KEGG pathway mtim00550
Class: Metabolism > Glycan biosynthesis and metabolism
